UMP biosynthesis via salvage pathway in Amycolatopsis pretoriensis

Class: Pyrimidine metabolism. Proteins placed by automatic annotation (unreviewed entries).

Sub-pathway: UMP from uracil
Step 1 of 1: uracil phosphoribosyltransferase (EC 2.4.2.9). Genes: upp (SAMN05421837_10952, A0A1H5RBY5)
  UMP + diphosphate = 5-phospho-alpha-D-ribose 1-diphosphate + uracil [RHEA:13017]
